One subsystem of AGORA2 Enterococcus durans IPLA 655, a genome-scale metabolic model of Enterococcus durans IPLA 655, version 2.01: 6 reactions and 12 genes.

1. S-Alkyl-L-cysteine S-oxide alkyl-sulfenate-lyase
   S-Alkyl-L-cysteine S-oxide <-> 2-aminoacrylic acid + Alkyl sulfenate  (cytosol)
   Genes: WP_005876954.1 or WP_025479944.1 or H318_RS20030 or H318_RS20540

2. thiol-containing-reductant:hydroperoxide oxidoreductase
   2 Aryl thiol + Hydroperoxide <-> Water + alcohol + Oxidized thiol-containing reductant (R-S-S-R)  (cytosol)
   Genes: WP_005877596.1

3. 2-mercaptoethanesulfonate,acetoacetate:NADP+ oxidoreductase
   Acetoacetate + Coenzyme M + Nicotinamide adenine dinucleotide phosphate <-> Carbon dioxide + Nicotinamide adenine dinucleotide phosphate - reduced + 2-(2-Oxopropylthio)ethanesulfonate  (cytosol)
   Genes: WP_005880357.1

4. S-Methyl-3-phospho-1-thio-D-glycerate phosphohydrolase
   Water + S-Methyl-3-phospho-1-thio-D-glycerate <-> proton + S-Methyl-1-thio-D-glycerate + hydrogenphosphate  (cytosol)
   Genes: WP_002355436.1

5. Thioredoxin reductase (EC 1.8.1.9)
   proton + Nicotinamide adenine dinucleotide phosphate - reduced + Oxidized thioredoxin <-> Nicotinamide adenine dinucleotide phosphate + Reduced thioredoxin  (cytosol)
   Genes: H318_RS20020 or H318_RS28335

6. Thiosulfate thiol sulfurtransferase
   2 Reduced glutathione + thiosulfate(2-) <-> Oxidized glutathione + Hydrogen sulfide + Sulfite  (cytosol)
   Genes: H318_RS26150 or H318_RS26675 or H318_RS19955

Subsystem: Sulfur metabolism